MapMan bin: Coenzyme metabolism > iron-sulfur cluster assembly machinery > plastidial SUF system > assembly phase > SUF-SE sulfur transfer complex > component SUF-E1
Species: Trifolium pratense
Database: MapMan bin assignment (PLAZA 5.0)
Identifier: 7.11.1.1.2.2
Parent bin: Coenzyme metabolism > iron-sulfur cluster assembly machinery > plastidial SUF system > assembly phase > SUF-SE sulfur transfer complex

Genes assigned to this bin (1):
- TPR.G27227
